Serine biosynthesis in Candidatus Ecksteinia adelgidicola

Genome GCA_020541345.1 (Gammaproteobacteria); 1 of 4 orthologous groups present.

- GlyA, Glycine/serine hydroxymethyltransferase (COG0112; EC 2.1.2.1): F7X37_00399 (UDG79417.1, 417 aa)
Not found in this genome: SerA (COG0111), SerC (COG1932), SerB (COG0560)
